Histidine metabolism in Leuconostoc fallax KCTC 3537
Subsystem of EMBL GEMs Leuconostoc fallax KCTC 3537, a genome-scale metabolic model of Leuconostoc fallax KCTC 3537. It holds 10 reactions and 11 genes.
The model file names no subsystems; reactions are grouped by the subsystem or pathway that their identifiers have in BiGG, VMH, KEGG or MetaCyc, so a group may be only a fragment of its pathway.

1. Phosphoribosylpyrophosphate synthetase, EC 2.7.6.1
   ATP + Alpha-D-Ribose 5-phosphate <=> AMP + H+ + 5-Phospho-alpha-D-ribose 1-diphosphate  (cytosol)
   Genes: WP_010006786.1

2. ATP phosphoribosyltransferase, EC 2.4.2.17
   ATP + 5-Phospho-alpha-D-ribose 1-diphosphate => Diphosphate + 1-(5-Phosphoribosyl)-ATP  (cytosol)
   Genes: WP_010008301.1

3. Phosphoribosyl-ATP pyrophosphatase, EC 3.6.1.31
   H2O + 1-(5-Phosphoribosyl)-ATP => H+ + Diphosphate + 1-(5-Phosphoribosyl)-AMP  (cytosol)
   Genes: WP_010008310.1 or WP_081458734.1

4. Phosphoribosyl-AMP cyclohydrolase, EC 3.5.4.19
   H2O + 1-(5-Phosphoribosyl)-AMP => 1-(5-Phosphoribosyl)-5-[(5-phosphoribosylamino)methylideneamino]imidazole-4-carboxamide  (cytosol)
   Genes: WP_081458734.1

5. 1-(5-phosphoribosyl)-5-[(5-phosphoribosylamino)methylideneamino)imidazole-4-carboxamide isomerase, EC 5.3.1.16
   1-(5-Phosphoribosyl)-5-[(5-phosphoribosylamino)methylideneamino]imidazole-4-carboxamide <=> 5-[(5-phospho-1-deoxyribulos-1-ylamino)methylideneamino]-1-(5-phosphoribosyl)imidazole-4-carboxamide  (cytosol)
   Genes: WP_010008306.1

6. Imidazole-glycerol-3-phosphate synthase, EC 4.1.3.-
   L-Glutamine + 5-[(5-phospho-1-deoxyribulos-1-ylamino)methylideneamino]-1-(5-phosphoribosyl)imidazole-4-carboxamide => 5-Amino-1-(5-Phospho-D-ribosyl)imidazole-4-carboxamide + D-erythro-1-(Imidazol-4-yl)glycerol 3-phosphate + L-Glutamate + H+  (cytosol)
   Genes: WP_010008308.1 or (WP_010008305.1 and WP_010008308.1)

7. Imidazoleglycerol-phosphate dehydratase, EC 4.2.1.19
   D-erythro-1-(Imidazol-4-yl)glycerol 3-phosphate => H2O + 3-(Imidazol-4-yl)-2-oxopropyl phosphate  (cytosol)
   Genes: WP_010008304.1

8. Histidinol-phosphate transaminase, EC 2.6.1.9
   L-Glutamate + 3-(Imidazol-4-yl)-2-oxopropyl phosphate => 2-Oxoglutarate + L-Histidinol phosphate  (cytosol)
   Genes: WP_010008311.1

9. Histidinol-phosphatase, EC 3.1.3.15
   H2O + L-Histidinol phosphate => L-Histidinol + Phosphate  (cytosol)
   Genes: WP_010008304.1 or WP_033192875.1

10. Histidinol dehydrogenase, EC 1.1.1.23
   H2O + L-Histidinol + 2 NAD+ => 3 H+ + L-Histidine + 2 NADH  (cytosol)
   Genes: WP_010008303.1

Genes: WP_010008301.1, WP_010008303.1, WP_010008304.1, WP_033192875.1, WP_010008311.1, WP_010008308.1, WP_010008305.1, WP_081458734.1, WP_010008310.1, WP_010008306.1, WP_010006786.1